FMN biosynthesis in Chryseobacterium shigense

Class: Cofactor biosynthesis. Proteins placed by automatic annotation (unreviewed entries).

Sub-pathway: FMN from riboflavin (ATP route)
Step 1 of 1: riboflavin kinase (EC 2.7.1.26); FAD synthase (EC 2.7.7.2). Genes: SAMN05421639_101281 (A0A1N7HVG5), HNP36_001201 (A0A841N9A8)
  riboflavin + ATP = FMN + ADP + H(+) [RHEA:14357]
  FMN + ATP + H(+) = FAD + diphosphate [RHEA:17237]
